Organism: Fibroporia radiculosa. Proteins placed by automatic annotation (unreviewed entries).

Sub-pathway: succinate from succinyl-CoA (ligase route)
Step 1 of 1: succinate--CoA ligase (ADP-forming) (EC 6.2.1.5). Genes: FIBRA_03707 (J4I9S0)
  succinate + ATP + CoA = succinyl-CoA + ADP + phosphate [RHEA:17661]

Sub-pathway: fumarate from succinate (eukaryal route)
Step 1 of 1: succinate dehydrogenase (EC 1.3.5.1). Genes: FIBRA_01533 (J4GKI5), FIBRA_07243 (J4IBP9)
  a quinone + succinate = fumarate + a quinol [RHEA:40523]

Pathway: tricarboxylic acid cycle (carbohydrate metabolism) in Fibroporia radiculosa.
